One subsystem of EMBL GEMs Loktanella pyoseonensis DSM 21424, a genome-scale metabolic model of Loktanella pyoseonensis DSM 21424: 6 reactions and 9 genes.
The model file names no subsystems; reactions are grouped by the subsystem or pathway that their identifiers have in BiGG, VMH, KEGG or MetaCyc, so a group may be only a fragment of its pathway.

1. Isocitrate lyase, EC 4.1.3.1
   Isocitrate => Glyoxylate + Succinate  (cytosol)
   Genes: WP_090114358.1

2. Malate synthase, EC 2.3.3.9
   Acetyl-CoA + Glyoxylate + H2O => CoA + H+ + L-Malate  (cytosol)
   Genes: WP_090111454.1 or WP_090114356.1

3. Malic enzyme (NADP), EC 1.1.1.40
   L-Malate + NADP+ => CO2 + NADPH + Pyruvate  (cytosol)
   Genes: WP_090111963.1 or WP_090112998.1

4. Inorganic diphosphatase, EC 3.6.1.1
   H2O + Diphosphate => H+ + 2 Phosphate  (cytosol)
   Genes: WP_090109113.1 or WP_090110714.1 or WP_090111051.1

5. Inorganic triphosphatase, EC 3.6.1.25
   H2O + Inorganic triphosphate => H+ + Phosphate + Diphosphate  (cytosol)
   Genes: WP_090109113.1 or WP_090111051.1

6. Phosphoenolpyruvate carboxykinase, EC 4.1.1.49
   ATP + Oxaloacetate => ADP + CO2 + Phosphoenolpyruvate  (cytosol)
   Genes: WP_090113814.1

Genes: WP_090114358.1, WP_090111454.1, WP_090114356.1, WP_090111963.1, WP_090112998.1, WP_090109113.1, WP_090110714.1, WP_090111051.1, WP_090113814.1

Subsystem: Anaplerotic Reactions